Peroxisome - Citrobacter koseri
KEGG pathway cko04146
Organism: Citrobacter koseri (Prokaryotes > Bacteria > Enterobacteria > Citrobacter)
The steps and any description are KEGG's general ones. This genome's genes are matched to them by orthology.
Class: Cellular Processes > Transport and catabolism

[Genes]
- CKO_02990: hypothetical protein [K03426; EC 3.6.1.22]
- CKO_01835: hypothetical protein [K00031; EC 1.1.1.42]
- CKO_00531: hypothetical protein [K03781; EC 1.11.1.6]
- CKO_01658: hypothetical protein [K04565; EC 1.15.1.1]
- CKO_01668: hypothetical protein [K04564; EC 1.15.1.1]
- CKO_03093: hypothetical protein [K04564; EC 1.15.1.1]
